MapMan bin: Chromatin organisation > nucleosome remodeling > SWR1 chromatin remodeling complex > SWR1/NuA4-complexes shared module
Species: Brassica rapa
Database: MapMan bin assignment (PLAZA 5.0)
Identifier: 12.4.4.7
Parent bin: Chromatin organisation > nucleosome remodeling > SWR1 chromatin remodeling complex
Child terms with annotated genes: Chromatin organisation > nucleosome remodeling > SWR1 chromatin remodeling complex > SWR1/NuA4-complexes shared module > component ARP4 (2); Chromatin organisation > nucleosome remodeling > SWR1 chromatin remodeling complex > SWR1/NuA4-complexes shared module > component YAF9 (2); Chromatin organisation > nucleosome remodeling > SWR1 chromatin remodeling complex > SWR1/NuA4-complexes shared module > recruitment factor component SWC4 (2)

Chromatin organisation > nucleosome remodeling > SWR1 chromatin remodeling complex > SWR1/NuA4-complexes shared module > component ARP4 (2):
- BraA08t34974Z
- BraA06t24575Z

Chromatin organisation > nucleosome remodeling > SWR1 chromatin remodeling complex > SWR1/NuA4-complexes shared module > component YAF9 (2):
- BraA07t28063Z
- BraA06t27525Z

Chromatin organisation > nucleosome remodeling > SWR1 chromatin remodeling complex > SWR1/NuA4-complexes shared module > recruitment factor component SWC4 (2):
BraA05t19061Z BraSC79t46677Z
